Organism: Trinickia symbiotica. Proteins placed by automatic annotation (unreviewed entries).

Sub-pathway: L-threonine from L-aspartate
Step 1 of 5: aspartate kinase (EC 2.7.2.4). Genes: C0Z20_30270 (A0A2N7WLA3)
  L-aspartate + ATP = 4-phospho-L-aspartate + ADP [RHEA:23776]
Step 2 of 5: aspartate-semialdehyde dehydrogenase (EC 1.2.1.11). Genes: asd (C0Z20_08150, A0A2N7X6M5)
  L-aspartate 4-semialdehyde + phosphate + NADP(+) = 4-phospho-L-aspartate + NADPH + H(+) [RHEA:24284]
Step 4 of 5: homoserine kinase (EC 2.7.1.39). Genes: thrB (C0Z20_07895, A0A2N7X665)
  L-homoserine + ATP = O-phospho-L-homoserine + ADP + H(+) [RHEA:13985]

Not placed at a step:
Other members. Genes: C0Z20_30050 (A0A2N7WLW2)

Pathway: L-threonine biosynthesis (amino-acid biosynthesis) in Trinickia symbiotica.
